Organism: Enterococcus saccharolyticus subsp. saccharolyticus ATCC 43076. Proteins placed by automatic annotation (unreviewed entries).

Sub-pathway: D-glyceraldehyde 3-phosphate and glycerone phosphate from D-tagatose 6-phosphate
Step 1 of 2: tagatose-6-phosphate kinase (EC 2.7.1.144). Genes: OMQ_01149 (S0NXU4)
  D-tagatofuranose 6-phosphate + ATP = D-tagatofuranose 1,6-bisphosphate + ADP + H(+) [RHEA:12420]

Pathway: D-tagatose 6-phosphate degradation (carbohydrate metabolism) in Enterococcus saccharolyticus subsp. saccharolyticus ATCC 43076.
